Pathway: Osteoclast differentiation - Tachyglossus aculeatus (Australian echidna)
KEGG pathway tacu04380
Organism: Tachyglossus aculeatus (Australian echidna) (Eukaryotes > Animals > Mammals > Monotremata)
Derived from the reference map by orthology, which does not show that the pathway is active here.
Only part of this genome's gene assignments is listed here.
Class: Organismal Systems > Development and regeneration

The osteoclasts, multinucleared cells originating from the hematopoietic monocyte-macrophage lineage, are responsible for bone resorption. Osteoclastogenesis is mainly regulated by signaling pathways activated by RANK and immune receptors, whose ligands are expressed on the surface of osteoblasts. Signaling from RANK changes gene expression patterns through transcription factors like NFATc1 and characterizes the active osteoclast.

Interactions and regulation (reference wiring, genes placed by orthology):
CSF1 activates CSF1R.
CSF1R indirectly activates GRB2 and PIK3R1 group (PIK3R1, PIK3R2, PIK3CB, PIK3CD, PIK3CA, 119939968 [PIK3R1_2_3]).
GRB2 indirectly activates MAPK3.
PIK3R1 group indirectly activates AKT1/AKT3/AKT2.
IFNG activates IFNGR1/IFNGR2.
IFNGR1/IFNGR2 indirectly activates STAT1.
STAT1 indirectly inhibits TRAF6/TRAF2.
TRAF6/TRAF2 activates the complex of MAP3K7 + TAB1/TAB2.
TRAF6/TRAF2 binds LCK/FYN and GAB2.
TRAF6/TRAF2 indirectly activates RAC1 and MAP3K14.
LCK/FYN indirectly activates PIK3R1 group.
MAP3K14 activates CHUK by phosphorylation.
CHUK activates NFKB2 by phosphorylation.
NFKB2 induces expression of NFATC1 and 119949108 [IFNB].
GAB2 binds PLCG2.
RAC1 activates NCF2 group (NCF2, NCF1, NCF4, 119934637 [CYBA]).
119934109 [IL1A]/119934295 [IL1B] activates IL1R1.
IL1R1 indirectly activates TRAF6/TRAF2.
CYLD inhibits TRAF6/TRAF2.
CYLD binds SQSTM1.
SQSTM1 binds TRAF6/TRAF2.
TNF activates TNFRSF1A.
TNFRSF1A activates TRAF6/TRAF2.
TGFB1/TGFB2 activates TGFBR1/TGFBR2.
TNFRSF11B inhibits TNFSF11.
TNFSF11 activates TNFRSF11A.
TNFRSF11A activates TRAF6/TRAF2.
TNFRSF11A indirectly activates BTK/TEC.
TNFRSF11A indirectly activates FCRL6 group (FCRL6, 119946877 [FCGR1A], 119946875 [FCGR2A], 119946881 [FCGR3]) and TYROBP by phosphorylation.
BTK/TEC activates PLCG2 by phosphorylation.
BTK/TEC binds BLNK/LCP2.
BLNK/LCP2 binds PLCG2.
FHL2 inhibits TRAF6/TRAF2.
MAP3K7 indirectly activates MAP2K1, MAP2K6 and MAP2K7 by phosphorylation.
MAP3K7 activates IKBKB by phosphorylation.
IKBKB phosphorylates NFKBIA.
NFKBIA dissociates from NFKB1/RELA/119941757 [RELA].
NFKB1/RELA/119941757 [RELA] induces expression of NFATC1 and 119949108 [IFNB].
MAP2K6 activates MAPK13 group (MAPK13, MAPK14, MAPK11, MAPK12) by phosphorylation.
MAPK13 group activates FOS group (FOS, FOSL1, FOSL2, FOSB, JUN, JUND, JUNB, 119946731 [JUND]) by phosphorylation.
FOS group induces expression of NFATC1, 119949108 [IFNB], CTSK, ACP5, CALCR and ITGB3.
MAP2K7 activates MAPK8/MAPK10/MAPK9 by phosphorylation.
MAPK8/MAPK10/MAPK9 activates FOS group by phosphorylation.
Hydrogen peroxide indirectly activates MAPK13 group and MAPK8/MAPK10/MAPK9.
PPP3CB group (PPP3CB, PPP3CC, PPP3CA, PPP3R1) activates NFATC1 by dephosphorylation.
NFATC1 induces expression of CTSK, ACP5, CALCR and ITGB3.
119949108 [IFNB] activates IFNAR1/IFNAR2.
IFNAR1/IFNAR2 binds JAK1/TYK2.
JAK1/TYK2 activates STAT1/STAT2 by phosphorylation.
STAT1/STAT2 binds IRF9.
IRF9 indirectly inhibits FOS.
SOCS1/SOCS3 binds JAK1/TYK2.
CAMK4/119919524 [CAMK4] activates CREB1 by phosphorylation.
CREB1 induces expression of CTSK, ACP5, CALCR, ITGB3 and FOS.
PPARG induces expression of FOS.

Genes:
PIK3CB (119925316): phosphatidylinositol-4,5-bisphosphate 3-kinase catalytic subunit alpha/beta/delta [K00922; EC 2.7.1.153]
PIK3CD (119928657): phosphatidylinositol-4,5-bisphosphate 3-kinase catalytic subunit alpha/beta/delta [K00922; EC 2.7.1.153]
PIK3CA (119950473): phosphatidylinositol-4,5-bisphosphate 3-kinase catalytic subunit alpha/beta/delta [K00922; EC 2.7.1.153]
CTSK (119947092): cathepsin K [K01371; EC 3.4.22.38]
NFKB1 (119947659): nuclear factor NF-kappa-B p105 subunit [K02580]
119939968: phosphoinositide-3-kinase regulatory subunit alpha/beta/delta [K02649]
PIK3R1 (119944606): phosphoinositide-3-kinase regulatory subunit alpha/beta/delta [K02649]
PIK3R2 (119950141): phosphoinositide-3-kinase regulatory subunit alpha/beta/delta [K02649]
TNF (119947339): tumor necrosis factor superfamily, member 2 [K03156]
TNFRSF1A (119946494): tumor necrosis factor receptor superfamily member 1A [K03158]
TRAF2 (119946463): TNF receptor-associated factor 2 [K03173; EC 2.3.2.27]
TRAF6 (119943574): TNF receptor-associated factor 6 [K03175; EC 2.3.2.27]
PPP3CB (119925901): serine/threonine-protein phosphatase 2B catalytic subunit [K04348; EC 3.1.3.16]
PPP3CC (119928491): serine/threonine-protein phosphatase 2B catalytic subunit [K04348; EC 3.1.3.16]
PPP3CA (119947579): serine/threonine-protein phosphatase 2B catalytic subunit [K04348; EC 3.1.3.16]
GRB2 (119921987): growth factor receptor-bound protein 2 [K04364]
MAP2K1 (119946061): mitogen-activated protein kinase kinase 1 [K04368; EC 2.7.12.2]
MAPK3 (119942057): mitogen-activated protein kinase 1/3 [K04371; EC 2.7.11.24]
FOS (119925518): proto-oncogene protein c-fos [K04379]
119934109: interleukin 1 alpha [K04383]
IL1R1 (119950474): interleukin 1 receptor type I [K04386]
TGFBR2 (119940832): TGF-beta receptor type-2 [K04388; EC 2.7.11.30]
RAC1 (119941935): Ras-related C3 botulinum toxin substrate 1 [K04392]
TAB1 (119936650): TAK1-binding protein 1 [K04403]
TAB2 (119950003): TAK1-binding protein 2 [K04404]
MAP3K7 (119940601): mitogen-activated protein kinase kinase kinase 7 [K04427; EC 2.7.11.25]
MAP2K7 (119919784): mitogen-activated protein kinase kinase 7 [K04431; EC 2.7.12.2]
MAP2K6 (119937668): mitogen-activated protein kinase kinase 6 [K04433; EC 2.7.12.2]
MAPK8 (119925914): mitogen-activated protein kinase 8/9/10 (c-Jun N-terminal kinase) [K04440; EC 2.7.11.24]
MAPK10 (119947643): mitogen-activated protein kinase 8/9/10 (c-Jun N-terminal kinase) [K04440; EC 2.7.11.24]
MAPK9 (119949288): mitogen-activated protein kinase 8/9/10 (c-Jun N-terminal kinase) [K04440; EC 2.7.11.24]
MAPK13 (119930896): p38 MAP kinase [K04441; EC 2.7.11.24]
MAPK14 (119930897): p38 MAP kinase [K04441; EC 2.7.11.24]
MAPK11 (119937134): p38 MAP kinase [K04441; EC 2.7.11.24]
MAPK12 (119937152): p38 MAP kinase [K04441; EC 2.7.11.24]
NFATC1 (119949374): nuclear factor of activated T-cells, cytoplasmic 1 [K04446]
JUN (119933602): transcription factor AP-1 [K04448]
119946731: transcription factor jun-D [K04449]
JUND (119950287): transcription factor jun-D [K04449]
AKT1 (119920101): RAC serine/threonine-protein kinase [K04456; EC 2.7.11.1]
AKT3 (119940742): RAC serine/threonine-protein kinase [K04456; EC 2.7.11.1]
AKT2 (119945990): RAC serine/threonine-protein kinase [K04456; EC 2.7.11.1]
MAP3K14 (119934318): mitogen-activated protein kinase kinase kinase 14 [K04466; EC 2.7.11.25]
CHUK (119938078): inhibitor of nuclear factor kappa-B kinase subunit alpha [K04467; EC 2.7.11.10]
NFKB2 (119938012): nuclear factor of kappa light polypeptide gene enhancer in B-cells 2 [K04469]
FOSL1 (119943898): fos-like antigen 1 [K04502]
119934295: interleukin 1 beta [K04519]
CALCR (119949679): calcitonin receptor [K04576]
TGFBR1 (119948891): TGF-beta receptor type-1 [K04674; EC 2.7.11.30]
IFNG (119936702): interferon gamma [K04687]
IRF9 (119920965): interferon regulatory factor 9 [K04693]
SOCS1 (119942684): suppressor of cytokine signaling 1 [K04694]
SOCS3 (119922041): suppressor of cytokine signaling 3 [K04696]
NFKBIA (119936543): NF-kappa-B inhibitor alpha [K04734]
119941757: transcription factor p65 [K04735]
RELA (119943910): transcription factor p65 [K04735]
ITPR1 (119950461): inositol 1,4,5-triphosphate receptor type 1 [K04958]
ITPR2 (119940443): inositol 1,4,5-triphosphate receptor type 2 [K04959]
ITPR3 (119930914): inositol 1,4,5-triphosphate receptor type 3 [K04960]
CSF1R (119950044): macrophage colony-stimulating factor 1 receptor [K05090; EC 2.7.10.1]
IFNAR1 (119945205): interferon receptor 1 [K05130]
IFNAR2 (119945174): interferon receptor 2 [K05131]
IFNGR1 (119946101): interferon gamma receptor 1 [K05132]
IFNGR2 (119945142): interferon gamma receptor 2 [K05133]
TNFRSF11A (119948807): tumor necrosis factor receptor superfamily member 11A [K05147]
TNFRSF11B (119927354): tumor necrosis factor receptor superfamily member 11B [K05148]
119949108: interferon beta [K05415]
CSF1 (119930686): macrophage colony-stimulating factor 1 [K05453]
TNFSF11 (119941655): tumor necrosis factor ligand superfamily member 11 [K05473]
FYN (119940689): tyrosine-protein kinase Fyn [K05703; EC 2.7.10.2]
ATP2A3 (119939311): P-type Ca2+ transporter type 2A [K05853; EC 7.2.2.10]
ATP2A2 (119941911): P-type Ca2+ transporter type 2A [K05853; EC 7.2.2.10]
ATP2A1 (119941923): P-type Ca2+ transporter type 2A [K05853; EC 7.2.2.10]
LCK (119938126): lymphocyte cell-specific protein tyrosine kinase [K05856; EC 2.7.10.2]
PLCG2 (119934772): phosphatidylinositol phospholipase C, gamma-2 [K05859; EC 3.1.4.11]
119919524: calcium/calmodulin-dependent protein kinase IV [K05869; EC 2.7.11.17]
CAMK4 (119948853): calcium/calmodulin-dependent protein kinase IV [K05869; EC 2.7.11.17]
CREB1 (119945405): cyclic AMP-responsive element-binding protein 1 [K05870]
PPP3R1 (119932375): serine/threonine-protein phosphatase 2B regulatory subunit [K06268]
119946881: low affinity immunoglobulin gamma Fc receptor III [K06463]
119946875: low affinity immunoglobulin gamma Fc receptor II-a [K06472]
ITGB3 (119935044): integrin beta 3 [K06493]
119946877: high affinity immunoglobulin gamma Fc receptor I [K06498]
FCRL6 (119947344): high affinity immunoglobulin gamma Fc receptor I [K06498]
119931724: signal-regulatory protein alpha/beta1/gamma [K06551]
IKBKB (119928394): inhibitor of nuclear factor kappa-B kinase subunit beta [K07209; EC 2.7.11.10]
IKBKG (119930088): inhibitor of nuclear factor kappa-B kinase subunit gamma [K07210]
LCP2 (119950487): lymphocyte cytosolic protein 2 [K07361]
TEC (119947672): tyrosine-protein kinase Tec [K07364; EC 2.7.10.2]
BTK (119929721): Bruton agammaglobulinemia tyrosine kinase [K07370; EC 2.7.10.2]
BLNK (119925873): B-cell linker protein [K07371]
TYROBP (119945751): TYRO protein tyrosine kinase binding protein [K07992]
119934637: cytochrome b-245, alpha polypeptide [K08009]
NCF2 (119938118): neutrophil cytosolic factor 2 [K08010]
NCF1 (119939396): neutrophil cytosolic factor 1 [K08011]
NCF4 (119937030): neutrophil cytosolic factor 4 [K08012]
GAB2 (119941572): GRB2-associated-binding protein 2 [K08091]
PPARG (119950190): peroxisome proliferator-activated receptor gamma [K08530]
CYLD (119934233): ubiquitin carboxyl-terminal hydrolase CYLD [K08601; EC 3.4.19.12]
JUNB (119949346): transcription factor jun-B [K09028]
FOSB (119945908): protein FosB [K09029]
FOSL2 (119932491): fos-like antigen 2 [K09030]
SPI1 (119943674): transcription factor PU.1 [K09438]
MITF (119950221): microphthalmia-associated transcription factor [K09455]
JAK1 (119933728): Janus kinase 1 [K11217; EC 2.7.10.2]
TYK2 (119949258): non-receptor tyrosine-protein kinase TYK2 [K11219; EC 2.7.10.2]
STAT1 (119930545): signal transducer and activator of transcription 1 [K11220]
STAT2 (119933186): signal transducer and activator of transcription 2 [K11221]
TGFB1 (119945909): transforming growth factor beta-1 [K13375]
TGFB2 (119940759): transforming growth factor beta-2 [K13376]
OSCAR (119933202): osteoclast-associated immunoglobulin-like receptor [K14377]
TREM2 (119930987): triggering receptor expressed on myeloid cells 2 [K14378]
ACP5 (119949400): tartrate-resistant acid phosphatase type 5 [K14379; EC 3.1.3.2]
FHL2 (119940726): four and a half LIM domains protein 2 [K14380]
SQSTM1 (119949240): sequestosome 1 [K14381]
NFATC2 (119931467): nuclear factor of activated T-cells, cytoplasmic 2 [K17332]
TMEM64 (119927104): transmembrane protein 64 [K26770]
